Organism: Lupinus albus
Source: MapMan bin assignment (PLAZA 5.0)

Genes assigned to this bin (1):
- Lalb_Chr22g0351261

MapMan bin: RNA processing > organelle machinery > pre-mRNA splicing > mitochondrial RNA splicing > group-II intron splicing > splicing factor (MISF68)
Identifier: 16.11.4.2.1.11
Parent bin: RNA processing > organelle machinery > pre-mRNA splicing > mitochondrial RNA splicing > group-II intron splicing
